L-methionine biosynthesis via de novo pathway in Prosthecomicrobium pneumaticum

Class: Amino-acid biosynthesis. Proteins placed by automatic annotation (unreviewed entries).

Sub-pathway: L-homocysteine from O-succinyl-L-homoserine
Step 1 of 1. Genes: metZ (GGQ63_002411, A0A7W9FMF5)
  O-succinyl-L-homoserine + hydrogen sulfide = L-homocysteine + succinate [RHEA:27826]

Sub-pathway: L-homoserine from L-aspartate
Step 1 of 3: aspartate kinase (EC 2.7.2.4). Genes: GGQ63_001546 (A0A7W9CW81)
  L-aspartate + ATP = 4-phospho-L-aspartate + ADP [RHEA:23776]
Step 2 of 3: aspartate-semialdehyde dehydrogenase (EC 1.2.1.11). Genes: asd (GGQ63_002661, A0A7W9L2K7)
  L-aspartate 4-semialdehyde + phosphate + NADP(+) = 4-phospho-L-aspartate + NADPH + H(+) [RHEA:24284]

Sub-pathway: L-methionine from L-homocysteine (MetH route)
Step 1 of 1: methionine synthase (EC 2.1.1.13). Genes: GGQ63_002047 (A0A7W9L1W0)
  (6S)-5-methyl-5,6,7,8-tetrahydrofolate + L-homocysteine = (6S)-5,6,7,8-tetrahydrofolate + L-methionine [RHEA:11172]

Sub-pathway: O-acetyl-L-homoserine from L-homoserine
Step 1 of 1: homoserine O-acetyltransferase (EC 2.3.1.31). Genes: metXA (GGQ63_004049, A0A7W9FQJ1)
  L-homoserine + acetyl-CoA = O-acetyl-L-homoserine + CoA [RHEA:13701]

Not placed at a step:
Other members. Genes: GGQ63_000263 (A0A7W9CSS1)
